Organism: Ligilactobacillus salivarius UCC118. Proteins placed by automatic annotation (unreviewed entries).

Sub-pathway: pyruvate from D-glyceraldehyde 3-phosphate
Step 3 of 5: phosphoglycerate mutase (2,3-diphosphoglycerate-dependent) (EC 5.4.2.11); phosphoglycerate mutase (2,3-diphosphoglycerate-independent) (EC 5.4.2.12). Genes: gpmA (LSL_1498, Q1WS27), gpmA (LSL_1255, Q1WSR7)
  (2R)-2-phosphoglycerate = (2R)-3-phosphoglycerate [RHEA:15901]
Step 5 of 5: pyruvate kinase (EC 2.7.1.40). Genes: pykF (LSL_0867, Q1WTT2)
  pyruvate + ATP = phosphoenolpyruvate + ADP + H(+) [RHEA:18157]

Pathway: glycolysis (carbohydrate degradation) in Ligilactobacillus salivarius UCC118.
